CTP biosynthesis via salvage pathway in Metschnikowia bicuspidata

Class: Pyrimidine metabolism. Proteins placed by automatic annotation (unreviewed entries).

Sub-pathway: CTP from cytidine
Step 1 of 3: uridine/cytidine kinase (EC 2.7.1.48). Genes: METBISCDRAFT_25267 (A0A4P9ZJ85)
  cytidine + ATP = CMP + ADP + H(+) [RHEA:24674]
  uridine + ATP = UMP + ADP + H(+) [RHEA:16825]
